Vesicle trafficking > post-Golgi trafficking > clathrin coated vesicle (CCV) machinery > CCV accessory factor activities > adaptor protein (ECA1/2)
Tripterygium wilfordii, MapMan bin assignment (PLAZA 5.0)

Identifier: 22.3.1.8.2
Parent bin: Vesicle trafficking > post-Golgi trafficking > clathrin coated vesicle (CCV) machinery > CCV accessory factor activities

Genes assigned to this bin (6):
TWI23G0757 TWI34G0787 TWI59G0126 TWI63G0722 TWI74G1380 TWI77G0055
